DNA damage response > nucleotide excision repair (NER) > multi-functional TFIIh complex > core module > subunit XPD
Prasinoderma coloniale, MapMan bin assignment (PLAZA 5.0)

Identifier: 14.6.3.2.1
Parent bin: DNA damage response > nucleotide excision repair (NER) > multi-functional TFIIh complex > core module

Genes assigned to this bin (1):
- PRCOL_00002595
